MapMan bin: Protein biosynthesis > translation initiation > Pre-Initiation Complex (PIC) module > eIF2 Met-tRNA binding factor activity > eIF2-alpha kinase co-activator (ILITHYIA/GCN1)
Species: Elaeis guineensis
Database: MapMan bin assignment (PLAZA 5.0)
Identifier: 17.4.1.2.6
Parent bin: Protein biosynthesis > translation initiation > Pre-Initiation Complex (PIC) module > eIF2 Met-tRNA binding factor activity

Genes assigned to this bin (1):
- p5.00_sc00076_p0105
